Pathway: Pentose and glucuronate interconversions - Enterovibrio litoreus
KEGG pathway elit00040
Organism: Enterovibrio litoreus (Prokaryotes > Bacteria > other Gammaproteobacteria > Enterovibrio)
Projected from a reference pathway through KEGG orthologs, so not all of it need apply to this organism.
Only part of this genome's gene assignments is listed here.
Class: Metabolism > Carbohydrate metabolism

[Reactions]
  beta-D-Glucuronoside => D-Glucuronate. H2O + beta-D-Glucuronoside <=> D-Glucuronate + Alcohol (R01478, EC 3.2.1.31). Catalysed by beta-glucuronidase: uidA (AB8599_05870).
  D-Xylulose <=> D-Xylulose 5-phosphate. ATP + D-Xylulose <=> ADP + D-Xylulose 5-phosphate (R01639, EC 2.7.1.17). Catalysed by xylulokinase: xylB (AB8599_20045).
  D-Glucose 1-phosphate => UDP-glucose. UTP + D-Glucose 1-phosphate <=> Diphosphate + UDP-glucose (R00289, EC 2.7.7.9). Catalysed by UTP--glucose-1-phosphate uridylyltransferase: galU (AB8599_14205).
  D-Glucuronate <=> D-Fructuronate (R01482, EC 5.3.1.12). Catalysed by glucuronate isomerase: uxaC (AB8599_05845).
  D-Galacturonate <=> D-Tagaturonate (R01983, EC 5.3.1.12). Catalysed by glucuronate isomerase: uxaC.
